A KEGG organism pathway
Organism: Enterobacter ludwigii EcWSU1 (Prokaryotes > Bacteria > Enterobacteria > Enterobacter)
Projected from a reference pathway through KEGG orthologs, so not all of it need apply to this organism.

[Reaction sequence 1]
1) Pyruvate => (S)-2-Acetolactate. (S)-2-Acetolactate + CO2 <=> 2 Pyruvate (R00226, EC 2.2.1.6). Catalysed by acetolactate synthase I/II/III large subunit: budB (EcWSU1_01149), ilvI (EcWSU1_00691), ilvB (EcWSU1_03722), ilvG (EcWSU1_04400), ilvB (EcWSU1_00032); acetolactate synthase I/III small subunit: ilvH (EcWSU1_00692), ilvN (EcWSU1_00033); acetolactate synthase II small subunit: ilvM (EcWSU1_04399).
2) (S)-2-Acetolactate <=> 3-Hydroxy-3-methyl-2-oxobutanoic acid (R05071, EC 1.1.1.86). Catalysed by ketol-acid reductoisomerase: ilvC (EcWSU1_04394).
3) 3-Hydroxy-3-methyl-2-oxobutanoic acid <=> (R)-2,3-Dihydroxy-3-methylbutanoate. (R)-2,3-Dihydroxy-3-methylbutanoate + NADP+ <=> 3-Hydroxy-3-methyl-2-oxobutanoic acid + NADPH + H+ (R04440, EC 1.1.1.86). Catalysed by ketol-acid reductoisomerase: ilvC.
- Alternative to steps 2-3: (S)-2-Acetolactate => (R)-2,3-Dihydroxy-3-methylbutanoate. (R)-2,3-Dihydroxy-3-methylbutanoate + NADP+ <=> (S)-2-Acetolactate + NADPH + H+ (R04439, EC 1.1.1.86). Catalysed by ketol-acid reductoisomerase: ilvC.
4) (R)-2,3-Dihydroxy-3-methylbutanoate => 3-Methyl-2-oxobutanoic acid. (R)-2,3-Dihydroxy-3-methylbutanoate <=> 3-Methyl-2-oxobutanoic acid + H2O (R04441, EC 4.2.1.9). Catalysed by dihydroxy-acid dehydratase: ilvD (EcWSU1_04397).
5) 3-Methyl-2-oxobutanoic acid => L-Valine. L-Valine + 2-Oxoglutarate <=> 3-Methyl-2-oxobutanoic acid + L-Glutamate (R01214, EC 2.6.1.42). Catalysed by branched-chain amino acid aminotransferase: ilvE (EcWSU1_04398).
6) New starting compound: 2-Oxobutanoate => (S)-2-Aceto-2-hydroxybutanoate. Pyruvate + 2-Oxobutanoate <=> (S)-2-Aceto-2-hydroxybutanoate + CO2 (R08648, EC 2.2.1.6). Catalysed by acetolactate synthase I/II/III large subunit: budB, ilvI, ilvB, ilvG; acetolactate synthase I/III small subunit: ilvH, ilvN; acetolactate synthase II small subunit: ilvM.
7) (S)-2-Aceto-2-hydroxybutanoate <=> (R)-3-Hydroxy-3-methyl-2-oxopentanoate (R05069, EC 1.1.1.86). Catalysed by ketol-acid reductoisomerase: ilvC.
8) (R)-3-Hydroxy-3-methyl-2-oxopentanoate <=> (R)-2,3-Dihydroxy-3-methylpentanoate. (R)-2,3-Dihydroxy-3-methylpentanoate + NADP+ <=> (R)-3-Hydroxy-3-methyl-2-oxopentanoate + NADPH + H+ (R05068, EC 1.1.1.86). Catalysed by ketol-acid reductoisomerase: ilvC.
9) (R)-2,3-Dihydroxy-3-methylpentanoate => (S)-3-Methyl-2-oxopentanoic acid. (R)-2,3-Dihydroxy-3-methylpentanoate <=> (S)-3-Methyl-2-oxopentanoic acid + H2O (R05070, EC 4.2.1.9). Catalysed by dihydroxy-acid dehydratase: ilvD.
10) (S)-3-Methyl-2-oxopentanoic acid => L-Isoleucine. L-Isoleucine + 2-Oxoglutarate <=> (S)-3-Methyl-2-oxopentanoic acid + L-Glutamate (R02199, EC 2.6.1.42). Catalysed by branched-chain amino acid aminotransferase: ilvE.

[Reaction sequence 2]
1) 3-Methyl-2-oxobutanoic acid + Acetyl-CoA => alpha-Isopropylmalate. alpha-Isopropylmalate + CoA <=> Acetyl-CoA + 3-Methyl-2-oxobutanoic acid + H2O (R01213, EC 2.3.3.13). Catalysed by 2-isopropylmalate synthase: leuA (EcWSU1_00688), leuA (EcWSU1_03500).
2) alpha-Isopropylmalate <=> (2R,3S)-3-Isopropylmalate. alpha-Isopropylmalate <=> 2-Isopropylmaleate + H2O (R03968, EC 4.2.1.33). Catalysed by 3-isopropylmalate/(R)-2-methylmalate dehydratase large subunit: leuC1 (EcWSU1_00686); 3-isopropylmalate/(R)-2-methylmalate dehydratase small subunit: leuD1 (EcWSU1_00685). Then: (2R,3S)-3-Isopropylmalate <=> 2-Isopropylmaleate + H2O (R04001, EC 4.2.1.33). Catalysed by 3-isopropylmalate/(R)-2-methylmalate dehydratase large subunit: leuC1; 3-isopropylmalate/(R)-2-methylmalate dehydratase small subunit: leuD1.
3) (2R,3S)-3-Isopropylmalate => 4-Methyl-2-oxopentanoate. (2R,3S)-3-Isopropylmalate + NAD+ <=> (2S)-2-Isopropyl-3-oxosuccinate + NADH + H+ (R04426, EC 1.1.1.85). Catalysed by 3-isopropylmalate dehydrogenase: leuB (EcWSU1_00687). Then: 4-Methyl-2-oxopentanoate + CO2 <=> (2S)-2-Isopropyl-3-oxosuccinate (R01652). Non-enzymatic.

[Reaction sequence 3 (genes listed for only part of it)]
1) Pyruvate => (R)-2-Methylmalate. Reaction R07399. No gene is listed for this step.
2) (R)-2-Methylmalate => 2-Methylmaleate. (R)-2-Methylmalate <=> 2-Methylmaleate + H2O (R03896, EC 4.2.1.35). Catalysed by 3-isopropylmalate/(R)-2-methylmalate dehydratase large subunit: leuC1; 3-isopropylmalate/(R)-2-methylmalate dehydratase small subunit: leuD1.
3) 2-Methylmaleate => D-erythro-3-Methylmalate. 2-Methylmaleate + H2O <=> D-erythro-3-Methylmalate (R03898, EC 4.2.1.35). Catalysed by 3-isopropylmalate/(R)-2-methylmalate dehydratase large subunit: leuC1; 3-isopropylmalate/(R)-2-methylmalate dehydratase small subunit: leuD1.
4) D-erythro-3-Methylmalate => 2-Oxobutanoate. 2-Oxobutanoate + CO2 + NADH + H+ <=> D-erythro-3-Methylmalate + NAD+ (R00994, EC 1.1.1.85). Catalysed by 3-isopropylmalate dehydrogenase: leuB.

[Further reactions]
- L-Threonine => 2-Oxobutanoate. L-Threonine <=> 2-Oxobutanoate + Ammonia (R00996, EC 4.3.1.19). Catalysed by threonine dehydratase: tdcB (EcWSU1_03929), ilvA (EcWSU1_04396).
- 3-Methyl-2-oxobutanoic acid <=> L-Valine. L-Valine + Pyruvate <=> 3-Methyl-2-oxobutanoic acid + L-Alanine (R01215, EC 2.6.1.66). Catalysed by valine--pyruvate aminotransferase: avtA (EcWSU1_00164); alanine-synthesizing transaminase: yfbQ (EcWSU1_03163).
- L-Leucine <=> 4-Methyl-2-oxopentanoate. L-Leucine + 2-Oxoglutarate <=> 4-Methyl-2-oxopentanoate + L-Glutamate (R01090, EC 2.6.1.42). Catalysed by branched-chain amino acid aminotransferase: ilvE.

[Compounds on the reference map, across all species]
Pyruvate; Acetyl-CoA; 2-Oxobutanoate; L-Leucine; 3-Methyl-2-oxobutanoic acid; L-Valine; L-Threonine; 4-Methyl-2-oxopentanoate; L-Isoleucine; (S)-3-Methyl-2-oxopentanoic acid; 2-Methylmaleate; alpha-Isopropylmalate; (R)-2-Methylmalate; 2-Isopropylmaleate; 3-Hydroxy-3-methyl-2-oxobutanoic acid; (2S)-2-Isopropyl-3-oxosuccinate; (R)-2,3-Dihydroxy-3-methylbutanoate; (2R,3S)-3-Isopropylmalate; (S)-2-Aceto-2-hydroxybutanoate; (R)-2,3-Dihydroxy-3-methylpentanoate; (S)-2-Acetolactate; D-erythro-3-Methylmalate; (R)-3-Hydroxy-3-methyl-2-oxopentanoate

This pathway is Valine, leucine and isoleucine biosynthesis - Enterobacter ludwigii EcWSU1.
KEGG pathway eec00290
Class: Metabolism > Amino acid metabolism

[Modules complete in this genome]
- Valine/isoleucine biosynthesis, pyruvate => valine / 2-oxobutanoate => isoleucine (M00019)
- Isoleucine biosynthesis, threonine => 2-oxobutanoate => isoleucine (M00570)
- Leucine biosynthesis, 2-oxoisovalerate => 2-oxoisocaproate (M00432)

[Related pathways]
- Glycine, serine and threonine metabolism; Valine, leucine and isoleucine degradation; Pyruvate metabolism
